# Tp2g11420 targets

Organism: Thellungiella parvula
Source: PlantRegMap
Method: promoter motif matches that lie in conserved elements or pass the FunTFBS conservation filter

Targets with a functional binding site (FunTFBS) (31):
Tp4g16800, Tp3g08990, Tp1g41190, Tp6g18530, Tp7g32950, Tp5g02900, Tp1g29470, Tp7g27740, Tp2g15840, Tp3g13620, Tp5g23970, Tp7g26730, Tp6g34140, Tp1g18780, Tp5g02810, Tp3g28580, Tp7g24770, Tp2g16930, Tp4g23000, Tp6g27180, Tp5g03880, Tp4g17700, Tp7g13060, Tp3g19380, Tp2g09410,
Tp7g34880, Tp7g13090, Tp5g15910, Tp5g23130, Tp4g25090, Tp7g17480

Targets with a motif in a conserved element (119):
Tp1g01570, Tp1g05250, Tp1g06240, Tp1g08720, Tp1g09150, Tp1g10180, Tp1g12640, Tp1g12740, Tp1g15040, Tp1g16720, Tp1g17520, Tp1g20930, Tp1g22080, Tp1g24090, Tp1g24460, Tp1g24720, Tp1g24760, Tp1g36040, Tp1g38700, Tp1g40340, Tp2g02920, Tp2g03440, Tp2g04560, Tp2g07450, Tp2g10000,
Tp2g10850, Tp2g11980, Tp2g12740, Tp2g15290, Tp2g15690, Tp2g19100, Tp2g19200, Tp2g19700, Tp2g21330, Tp2g21680, Tp2g22220, Tp2g25430, Tp2g25690, Tp2g26470, Tp2g26860, Tp2g27030, Tp2g30710, Tp3g01720, Tp3g02100, Tp3g02630, Tp3g04280, Tp3g04330, Tp3g04530, Tp3g06010, Tp3g06970,
Tp3g07040, Tp3g08590, Tp3g08740, Tp3g08750, Tp3g10530, Tp3g10680, Tp3g11670, Tp3g12040, Tp3g13250, Tp3g17030, Tp3g17350, Tp3g17430, Tp3g18570, Tp3g19620, Tp3g20140, Tp3g22230, Tp3g25120, Tp3g27750, Tp3g31620, Tp3g32910, Tp4g00550, Tp4g01570, Tp4g11070, Tp4g14600, Tp4g17990,
Tp4g19360, Tp4g23600, Tp4g29470, Tp5g06270, Tp5g07940, Tp5g09600, Tp5g14930, Tp5g22810, Tp5g23450, Tp5g24380, Tp5g28270, Tp5g29920, Tp5g31110, Tp5g34480, Tp5g34690, Tp6g03240, Tp6g15400, Tp6g15690, Tp6g17130, Tp6g18430, Tp6g18890, Tp6g22850, Tp6g23550, Tp6g26040, Tp6g27530,
Tp6g28480, Tp6g32780, Tp6g33980, Tp6g35140, Tp6g36480, Tp6g37910, Tp6g40440, Tp6g40740, Tp7g01920, Tp7g09390, Tp7g11590, Tp7g13620, Tp7g20510, Tp7g21560, Tp7g25560, Tp7g29590, Tp7g34320, Tp7g36150, Tp7g36270
